# SapurV1A.0063s0360 targets

Organism: Salix purpurea
Source: PlantRegMap
Method: promoter scan with the factor's binding motif, no further support

Genes with the motif in their promoter (280):
SapurV1A.0210s0040, SapurV1A.0141s0140, SapurV1A.0001s0960, SapurV1A.0617s0030, SapurV1A.1427s0050, SapurV1A.1375s0050, SapurV1A.0190s0010, SapurV1A.0013s0490, SapurV1A.0383s0140, SapurV1A.0401s0200, SapurV1A.0047s0650, SapurV1A.1087s0010, SapurV1A.0338s0300, SapurV1A.0802s0070, SapurV1A.0896s0050, SapurV1A.0790s0050, SapurV1A.0133s0110, SapurV1A.0001s1050, SapurV1A.0990s0020, SapurV1A.0867s0070, SapurV1A.1427s0010, SapurV1A.1130s0060, SapurV1A.0072s0590, SapurV1A.0981s0050, SapurV1A.0425s0010,
SapurV1A.0769s0170, SapurV1A.1422s0050, SapurV1A.0217s0230, SapurV1A.0219s0170, SapurV1A.2028s0060, SapurV1A.3926s0010, SapurV1A.0028s0570, SapurV1A.0339s0140, SapurV1A.0034s0730, SapurV1A.0278s0040, SapurV1A.0460s0170, SapurV1A.0092s0600, SapurV1A.0031s0360, SapurV1A.0853s0010, SapurV1A.0053s0840, SapurV1A.0017s1090, SapurV1A.0731s0020, SapurV1A.4985s0010, SapurV1A.0886s0100, SapurV1A.0754s0110, SapurV1A.2866s0010, SapurV1A.0187s0190, SapurV1A.1445s0040, SapurV1A.0750s0140, SapurV1A.0386s0240,
SapurV1A.2333s0010, SapurV1A.0062s0010, SapurV1A.0036s0510, SapurV1A.0302s0030, SapurV1A.1574s0020, SapurV1A.0158s0140, SapurV1A.0480s0020, SapurV1A.0035s0690, SapurV1A.4333s0020, SapurV1A.0002s0520, SapurV1A.0651s0120, SapurV1A.0886s0040, SapurV1A.0387s0160, SapurV1A.0053s0620, SapurV1A.0139s0370, SapurV1A.0356s0050, SapurV1A.0097s0110, SapurV1A.0067s0640, SapurV1A.2629s0050, SapurV1A.0046s0330, SapurV1A.1304s0090, SapurV1A.0001s2130, SapurV1A.2630s0020, SapurV1A.0483s0090, SapurV1A.0001s0770,
SapurV1A.6795s0010, SapurV1A.1555s0090, SapurV1A.0193s0170, SapurV1A.1628s0020, SapurV1A.1720s0040, SapurV1A.0015s0770, SapurV1A.0193s0160, SapurV1A.0052s0030, SapurV1A.0099s0010, SapurV1A.0180s0140, SapurV1A.0959s0020, SapurV1A.0020s0610, SapurV1A.0918s0210, SapurV1A.1234s0030, SapurV1A.6400s0010, SapurV1A.0193s0100, SapurV1A.1427s0040, SapurV1A.0647s0040, SapurV1A.0009s1250, SapurV1A.0531s0170, SapurV1A.2549s0010, SapurV1A.0152s0250, SapurV1A.0611s0100, SapurV1A.0005s0750, SapurV1A.2044s0020,
SapurV1A.0128s0390, SapurV1A.0430s0200, SapurV1A.0807s0080, SapurV1A.0042s0020, SapurV1A.1502s0010, SapurV1A.1173s0040, SapurV1A.0762s0050, SapurV1A.0439s0110, SapurV1A.0139s0260, SapurV1A.0808s0180, SapurV1A.0221s0060, SapurV1A.0064s0250, SapurV1A.5509s0010, SapurV1A.1349s0080, SapurV1A.1234s0040, SapurV1A.0581s0020, SapurV1A.0153s0550, SapurV1A.2188s0020, SapurV1A.1919s0010, SapurV1A.0517s0180, SapurV1A.5371s0010, SapurV1A.0728s0190, SapurV1A.1366s0010, SapurV1A.0118s0290, SapurV1A.0504s0060,
SapurV1A.0222s0140, SapurV1A.1521s0020, SapurV1A.1409s0010, SapurV1A.0050s0500, SapurV1A.0476s0080, SapurV1A.0863s0070, SapurV1A.1412s0050, SapurV1A.0189s0260, SapurV1A.1778s0010, SapurV1A.0084s0140, SapurV1A.2388s0030, SapurV1A.0441s0050, SapurV1A.0401s0020, SapurV1A.1198s0020, SapurV1A.0188s0350, SapurV1A.0219s0230, SapurV1A.1693s0040, SapurV1A.0702s0020, SapurV1A.0214s0440, SapurV1A.0106s0100, SapurV1A.0079s0010, SapurV1A.0527s0060, SapurV1A.0618s0160, SapurV1A.0583s0090, SapurV1A.1165s0090,
SapurV1A.0367s0360, SapurV1A.0286s0060, SapurV1A.1122s0040, SapurV1A.0237s0430, SapurV1A.0533s0280, SapurV1A.1900s0050, SapurV1A.4475s0010, SapurV1A.0072s0680, SapurV1A.0001s0700, SapurV1A.0401s0180, SapurV1A.0924s0160, SapurV1A.0333s0120, SapurV1A.0008s0750, SapurV1A.0039s0600, SapurV1A.0259s0160, SapurV1A.1362s0050, SapurV1A.0267s0250, SapurV1A.0133s0080, SapurV1A.0917s0040, SapurV1A.1280s0020, SapurV1A.0508s0170, SapurV1A.0117s0490, SapurV1A.0574s0230, SapurV1A.0253s0180, SapurV1A.0401s0190,
SapurV1A.0723s0070, SapurV1A.0159s0110, SapurV1A.1638s0060, SapurV1A.0305s0110, SapurV1A.5118s0010, SapurV1A.0601s0230, SapurV1A.0025s0450, SapurV1A.0727s0010, SapurV1A.0012s0670, SapurV1A.5212s0010, SapurV1A.0101s0170, SapurV1A.1127s0010, SapurV1A.0015s0750, SapurV1A.0627s0050, SapurV1A.2056s0010, SapurV1A.0244s0150, SapurV1A.0390s0180, SapurV1A.0009s0590, SapurV1A.0801s0080, SapurV1A.0035s0800, SapurV1A.0004s0800, SapurV1A.0009s1360, SapurV1A.0179s0090, SapurV1A.0163s0010, SapurV1A.0382s0230,
SapurV1A.0728s0040, SapurV1A.2630s0010, SapurV1A.1664s0030, SapurV1A.0460s0160, SapurV1A.0030s0060, SapurV1A.0994s0030, SapurV1A.0321s0370, SapurV1A.0124s0260, SapurV1A.1128s0110, SapurV1A.0941s0050, SapurV1A.0237s0300, SapurV1A.0660s0070, SapurV1A.0166s0370, SapurV1A.0146s0220, SapurV1A.0095s0640, SapurV1A.0359s0100, SapurV1A.2596s0010, SapurV1A.0261s0070, SapurV1A.0071s0130, SapurV1A.0261s0080, SapurV1A.0814s0130, SapurV1A.0020s0030, SapurV1A.0219s0210, SapurV1A.0722s0040, SapurV1A.3887s0010,
SapurV1A.0181s0260, SapurV1A.0179s0170, SapurV1A.0021s0960, SapurV1A.0018s0540, SapurV1A.0001s0140, SapurV1A.2293s0020, SapurV1A.3014s0020, SapurV1A.1446s0040, SapurV1A.0344s0120, SapurV1A.0017s0460, SapurV1A.0072s0190, SapurV1A.1323s0010, SapurV1A.0887s0090, SapurV1A.2443s0010, SapurV1A.0151s0260, SapurV1A.0008s0640, SapurV1A.0206s0140, SapurV1A.2060s0020, SapurV1A.0044s0060, SapurV1A.0491s0110, SapurV1A.0367s0370, SapurV1A.1225s0010, SapurV1A.0003s0100, SapurV1A.0057s0070, SapurV1A.0042s0440,
SapurV1A.0682s0010, SapurV1A.4141s0010, SapurV1A.0826s0120, SapurV1A.0337s0110, SapurV1A.1200s0050, SapurV1A.0809s0070, SapurV1A.0189s0070, SapurV1A.0062s0290, SapurV1A.1055s0090, SapurV1A.0502s0220, SapurV1A.2692s0010, SapurV1A.0228s0370, SapurV1A.0032s0100, SapurV1A.0430s0210, SapurV1A.0030s0400, SapurV1A.0712s0010, SapurV1A.1684s0010, SapurV1A.1110s0010, SapurV1A.0016s0280, SapurV1A.0258s0130, SapurV1A.0453s0200, SapurV1A.0836s0140, SapurV1A.0499s0010, SapurV1A.0040s0390, SapurV1A.0017s0150,
SapurV1A.1967s0010, SapurV1A.1445s0030, SapurV1A.6745s0010, SapurV1A.0360s0090, SapurV1A.0301s0160
